Organism: Microvirga tunisiensis. Proteins placed by automatic annotation (unreviewed entries).

Sub-pathway: dimethylallyl diphosphate from (2E)-4-hydroxy-3-methylbutenyl diphosphate
Step 1 of 1: 4-hydroxy-3-methylbut-2-enyl diphosphate reductase (EC 1.17.7.4). Genes: ispH (FS320_22230, A0A5N7MME8), ispH (FS320_12130, A0A5N7MPP6)
  dimethylallyl diphosphate + 2 oxidized [2Fe-2S]-[ferredoxin] + H2O = (2E)-4-hydroxy-3-methylbut-2-enyl diphosphate + 2 reduced [2Fe-2S]-[ferredoxin] + 2 H(+) [RHEA:24825]
  isopentenyl diphosphate + 2 oxidized [2Fe-2S]-[ferredoxin] + H2O = (2E)-4-hydroxy-3-methylbut-2-enyl diphosphate + 2 reduced [2Fe-2S]-[ferredoxin] + 2 H(+) [RHEA:24488]

Pathway: dimethylallyl diphosphate biosynthesis (isoprenoid biosynthesis) in Microvirga tunisiensis.
